Organism: Planctomyces bekefii. Proteins placed by automatic annotation (unreviewed entries).

Sub-pathway: succinate from succinyl-CoA (ligase route)
Step 1 of 1: succinate--CoA ligase (ADP-forming) (EC 6.2.1.5). Genes: sucD (E3A20_14630, A0A5C6M5H5)
  succinate + ATP + CoA = succinyl-CoA + ADP + phosphate [RHEA:17661]

Pathway: tricarboxylic acid cycle (carbohydrate metabolism) in Planctomyces bekefii.
